MapMan bin: Coenzyme metabolism > coenzyme A biosynthesis > pantothenate biosynthesis > ketopantoate hydroxymethyltransferase
Species: Brachypodium distachyon
Database: MapMan bin assignment (PLAZA 5.0)
Identifier: 7.4.1.1
Parent bin: Coenzyme metabolism > coenzyme A biosynthesis > pantothenate biosynthesis

Genes assigned to this bin (1):
- LOC100844970 (3-methyl-2-oxobutanoate hydroxymethyltransferase 1, mitochondrial)
